# Carbohydrate metabolism > starch metabolism > degradation > dephosphorylation > phosphoglucan phosphatase (LSF2)

Organism: Glycine max
Source: MapMan bin assignment (MapMan store resource 533)

Genes assigned to this bin (2):
- LOC100787079 (phosphoglucan phosphatase LSF2, chloroplastic)
- LOC100805592 (phosphoglucan phosphatase LSF2, chloroplastic)

Identifier: 3.2.3.2.2
Parent bin: Carbohydrate metabolism > starch metabolism > degradation > dephosphorylation
